Protein modification > lipidation > N-terminal myristoylation
Brassica rapa, MapMan bin assignment (PLAZA 5.0)

Identifier: 18.3.1
Parent bin: Protein modification > lipidation
Child terms with annotated genes: Protein modification > lipidation > N-terminal myristoylation > N-myristoyltransferase (2)

Protein modification > lipidation > N-terminal myristoylation > N-myristoyltransferase (2):
- BraA01t01690Z
- BraA10t43525Z
